Riboflavin metabolism - Pseudomonas oryziphila
KEGG pathway pory00740
Organism: Pseudomonas oryziphila (Prokaryotes > Bacteria > other Gammaproteobacteria > Pseudomonas)
Derived from the reference map by orthology, which does not show that the pathway is active here.
Class: Metabolism > Metabolism of cofactors and vitamins

Riboflavin biosynthesis, plants and bacteria, GTP => riboflavin/FMN/FAD (module M00125, complete in this genome)
(1) GTP => 2,5-Diamino-6-(5-phospho-D-ribosylamino)pyrimidin-4(3H)-one. GTP + 4 H2O <=> Formate + 2,5-Diamino-6-(5-phospho-D-ribosylamino)pyrimidin-4(3H)-one + 2 Orthophosphate (R00425, EC 3.5.4.25). Catalysed by GTP cyclohydrolase II: ribA (EJA05_03100); 3,4-dihydroxy 2-butanone 4-phosphate synthase / GTP cyclohydrolase II: ribB (EJA05_03070), EJA05_12300.
(2) 2,5-Diamino-6-(5-phospho-D-ribosylamino)pyrimidin-4(3H)-one => 5-Amino-6-(5'-phosphoribosylamino)uracil. 2,5-Diamino-6-(5-phospho-D-ribosylamino)pyrimidin-4(3H)-one + H2O <=> 5-Amino-6-(5'-phosphoribosylamino)uracil + Ammonia (R03459, EC 3.5.4.26). Catalysed by diaminohydroxyphosphoribosylaminopyrimidine deaminase / 5-amino-6-(5-phosphoribosylamino)uracil reductase: ribD (EJA05_03060).
(3) 5-Amino-6-(5'-phosphoribosylamino)uracil => 5-Amino-6-(5'-phospho-D-ribitylamino)uracil. 5-Amino-6-(5'-phospho-D-ribitylamino)uracil + NADP+ <=> 5-Amino-6-(5'-phosphoribosylamino)uracil + NADPH + H+ (R03458, EC 1.1.1.193). Catalysed by diaminohydroxyphosphoribosylaminopyrimidine deaminase / 5-amino-6-(5-phosphoribosylamino)uracil reductase: ribD.
(4) 5-Amino-6-(5'-phospho-D-ribitylamino)uracil => 5-Amino-6-(1-D-ribitylamino)uracil. 5-Amino-6-(5'-phospho-D-ribitylamino)uracil + H2O <=> 5-Amino-6-(1-D-ribitylamino)uracil + Orthophosphate (R07280, EC 3.1.3.104). Catalysed by FMN hydrolase / 5-amino-6-(5-phospho-D-ribitylamino)uracil phosphatase: EJA05_00695.
(5) New starting compound: D-Ribulose 5-phosphate => L-3,4-Dihydroxybutan-2-one 4-phosphate. D-Ribulose 5-phosphate <=> L-3,4-Dihydroxybutan-2-one 4-phosphate + Formate (R07281, EC 4.1.99.12). Catalysed by 3,4-dihydroxy 2-butanone 4-phosphate synthase: ribB (EJA05_03150); 3,4-dihydroxy 2-butanone 4-phosphate synthase / GTP cyclohydrolase II: ribB, EJA05_12300.
(6) 5-Amino-6-(1-D-ribitylamino)uracil + L-3,4-Dihydroxybutan-2-one 4-phosphate => 6,7-Dimethyl-8-(D-ribityl)lumazine. 5-Amino-6-(1-D-ribitylamino)uracil + L-3,4-Dihydroxybutan-2-one 4-phosphate <=> 6,7-Dimethyl-8-(D-ribityl)lumazine + 2 H2O + Orthophosphate (R04457, EC 2.5.1.78). Catalysed by 6,7-dimethyl-8-ribityllumazine synthase: EJA05_03075.
(7) 6,7-Dimethyl-8-(D-ribityl)lumazine => Riboflavin. 2 6,7-Dimethyl-8-(D-ribityl)lumazine <=> Riboflavin + 5-Amino-6-(1-D-ribitylamino)uracil (R00066, EC 2.5.1.9). Catalysed by riboflavin synthase: EJA05_03065.
(8) Riboflavin => FMN. ATP + Riboflavin <=> ADP + FMN (R00549, EC 2.7.1.26). Catalysed by riboflavin kinase / FMN adenylyltransferase: EJA05_04175.
(9) FMN => FAD. ATP + FMN <=> Diphosphate + FAD (R00161, EC 2.7.7.2). Catalysed by riboflavin kinase / FMN adenylyltransferase: EJA05_04175.

Further reactions
- FMN => Riboflavin. FMN + H2O <=> Riboflavin + Orthophosphate (R00548, EC 3.1.3.102). Catalysed by FMN hydrolase / 5-amino-6-(5-phospho-D-ribitylamino)uracil phosphatase: EJA05_00695.
- FMN => Reduced FMN. Reduced FMN + NAD+ <=> FMN + NADH + H+ (R05705, EC 1.5.1.36). Catalysed by 4-hydroxyphenylacetate 3-hydroxylase, reductase component: EJA05_13110.
- Reduced FMN => Dimethylbenzimidazole. Reduced FMN + Oxygen <=> Dimethylbenzimidazole + D-Erythrose 4-phosphate + H2O (R09083, EC 1.13.11.79). Catalysed by 5,6-dimethylbenzimidazole synthase: bluB (EJA05_06805).
- Dimethylallyl phosphate + Reduced FMN => Prenylated FMNH2. Dimethylallyl phosphate + Reduced FMN <=> Prenylated FMNH2 + Orthophosphate (R11225, EC 2.5.1.129). Catalysed by flavin prenyltransferase: EJA05_03230.
- FMN => Reduced FMN. Reduced FMN + NADP+ <=> FMN + NADPH + H+ (R05706, EC 1.5.1.38). Catalysed by FMN reductase: EJA05_01245.
- Riboflavin => Reduced riboflavin. Reduced riboflavin + NAD+ <=> Riboflavin + NADH + H+ (R09750, EC 1.5.1.36). Catalysed by 4-hydroxyphenylacetate 3-hydroxylase, reductase component: EJA05_13110.
- FAD => FADH2. FADH2 + NAD+ <=> FAD + NADH + H+ (R09748, EC 1.5.1.36). Catalysed by 4-hydroxyphenylacetate 3-hydroxylase, reductase component: EJA05_13110.
- Dimethylallyl diphosphate => Dimethylallyl phosphate. Dimethylallyl diphosphate + H2O <=> Dimethylallyl phosphate + Orthophosphate (R12896, EC 3.6.1.-). Catalysed by ADP-ribose diphosphatase: EJA05_25590.

Modules complete in this genome
- Riboflavin biosynthesis, plants and bacteria, GTP => riboflavin/FMN/FAD (M00125)
